Organism: Clostridium vincentii. Proteins placed by automatic annotation (unreviewed entries).

Member: pyridoxal 5'-phosphate synthase (glutamine hydrolyzing) (EC 4.3.3.6). Genes: pdxS (CLVI_30990, A0A2T0B8S7)
  aldehydo-D-ribose 5-phosphate + D-glyceraldehyde 3-phosphate + L-glutamine = pyridoxal 5'-phosphate + L-glutamate + phosphate + 3 H2O + H(+) [RHEA:31507]
Member: pyridoxal 5'-phosphate synthase (glutamine hydrolyzing) (EC 4.3.3.6); glutaminase (EC 3.5.1.2). Genes: pdxT (CLVI_30980, A0A2T0B8I3)
  aldehydo-D-ribose 5-phosphate + D-glyceraldehyde 3-phosphate + L-glutamine = pyridoxal 5'-phosphate + L-glutamate + phosphate + 3 H2O + H(+) [RHEA:31507]
  L-glutamine + H2O = L-glutamate + NH4(+) [RHEA:15889]

Pathway: pyridoxal 5'-phosphate biosynthesis (cofactor biosynthesis) in Clostridium vincentii.
